Organism: Oryza brachyantha
Source: MapMan bin assignment (PLAZA 5.0)

Genes assigned to this bin (1):
- LOC102713877 (carbamoyl-phosphate synthase small chain, chloroplastic)

MapMan bin: Amino acid metabolism > biosynthesis > glutamate family > glutamate-derived amino acids > arginine > carbamoyl phosphate synthetase heterodimer > small subunit
Identifier: 4.1.1.1.2.1.2
Parent bin: Amino acid metabolism > biosynthesis > glutamate family > glutamate-derived amino acids > arginine > carbamoyl phosphate synthetase heterodimer
